Acrylamide biotransformation and exposure biomarkers
Organism: Rattus norvegicus. WikiPathways WP4233.
This pathway was inferred from Homo sapiens pathway WP4233.gpml (WP4233_r140855) with a 100.0% conversion rate.
Classified as: kidney cell; glutathione conjugates processing - the mercapturic acid pathway; phase I biotransformation pathway via cytochrome P450; classic metabolic pathway; hepatocyte

Acrylamide (AA) is absorbed from the gastrointestinal tract and is converted to toxic glycidamide (GA) by cytochrome P450 2E1. Both AA and GA are coupled with glutathione (GSH) in the liver to form conjugates that are metabolized in the kidney and urinary tract to form modified merbapturic acids (AAMA and GAMA) that serve as biomarkers for AA in urine. Meanwhile, haemoglobin adducts are formed in the blood, including AA-Valine and GA-Valine. Genotoxic and carcinogenic activity is mediated by GA and the formation of DNA adducts with guanine and adenosine.

How the pathway is wired (the order is not curated; it follows the arrows of the diagram):
1. Acrylamide (AA) + Valine leads to AA-Val
2. Acrylamide (AA) leads to Glycidamide (GA) (catalysed by Cyp2e1)
3. Acrylamide (AA) + Glutathione leads to AA-GSH
4. Glycidamide (GA) + Valine leads to GA-Val
5. Glycidamide (GA) leads to N7-GA-Guanine
6. Glycidamide (GA) leads to N3-GA-Adenosine
7. Glycidamide (GA) + Glutathione leads to GA-GSH
8. GA-GSH leads to GAMA
9. AA-GSH leads to AAMA

Members (1): Cyp2e1

Compounds: Acrylamide (AA) (CHEBI:28619), AAMA (Chemspider 138886), N7-GA-Guanine, AA-GSH, Glutathione (CHEBI:16856), AA-Val (Chemspider 29332409), Valine (CHEBI:16414), Glycidamide (GA) (PubChem-compound 91550), GAMA (Chemspider 57262168), GA-Val (Chemspider 28573496), N3-GA-Adenosine, GA-GSH

Diagram labels: Blood biomarkers; Genotoxicity and carcinogenicity; Liver; DNA; Urinary biomarkers; Kidney and Urinary Tract
References:
- Rietjens IMCM et al. (2018) Exposure assessment of process-related contaminants in food by biomarker monitoring. Arch Toxicol. PMID 29302712